MapMan bin: Nucleotide metabolism > purines > salvage pathway
Species: Allium sativum
Database: MapMan bin assignment (PLAZA 5.0)
Identifier: 6.1.3
Parent bin: Nucleotide metabolism > purines
Child terms with annotated genes: Nucleotide metabolism > purines > salvage pathway > adenine phosphoribosyltransferase (5); Nucleotide metabolism > purines > salvage pathway > hypoxanthine/guanine phosphoribosyltransferase (1); Nucleotide metabolism > purines > salvage pathway > adenosine kinase (2)

Nucleotide metabolism > purines > salvage pathway > adenine phosphoribosyltransferase (5):
Asa1G04448 Asa2G01237 Asa5G04092 Asa6G04652 Asa7G02871

Nucleotide metabolism > purines > salvage pathway > hypoxanthine/guanine phosphoribosyltransferase (1):
Asa2G07186

Nucleotide metabolism > purines > salvage pathway > adenosine kinase (2):
- Asa7G00238
- Asa5G02349
